One subsystem of AGORA2 Bacteroides uniformis ERR1204038, a genome-scale metabolic model of Bacteroides uniformis ERR1204038, version 2.01: 13 reactions.

1. Chorismate pyruvate lyase, EC 4.1.3.40
   chorismate → 4-hydroxybenzoate + Pyruvate  (cytosol)

2. Hydroxybenzoate octaprenyltransferase, EC 2.5.1.39
   4-hydroxybenzoate + all-trans-Octaprenyl diphosphate → 3-Octaprenyl-4-hydroxybenzoate + Diphosphate  (cytosol)

3. Octaprenyl-hydroxybenzoate decarboxylase, EC 4.1.1.-
   3-Octaprenyl-4-hydroxybenzoate + H+ → 2-Octaprenylphenol + CO2  (cytosol)

4. 2-Octaprenylphenol hydroxylase (anaerobic)
   2-Octaprenylphenol + 2 ATP + 3 H2O + NAD+ → 2-Octaprenyl-6-hydroxyphenol + 2 ADP + 3 H+ + NADH + 2 phosphate  (cytosol)

5. 2-octaprenyl-6-hydroxyphenol methylase, EC 2.1.1.222, 2.1.1.64
   2-Octaprenyl-6-hydroxyphenol + S-Adenosyl-L-methionine → 2-Octaprenyl-6-methoxyphenol + S-Adenosyl-L-homocysteine + H+  (cytosol)

6. 2-octaprenyl-6-methoxyphenol hydroxylase (anaerobic), EC 1.14.13.-
   2-Octaprenyl-6-methoxyphenol + 2 ATP + 3 H2O + NAD+ → 2-Octaprenyl-6-methoxy-1,4-benzoquinol + 2 ADP + 3 H+ + NADH + 2 phosphate  (cytosol)

7. 2-Octaprenyl-6-methoxy-benzoquinol methylase, EC 2.1.1.201
   2-Octaprenyl-6-methoxy-1,4-benzoquinol + S-Adenosyl-L-methionine → 2-Octaprenyl-3-methyl-6-methoxy- 1,4-benzoquinol + S-Adenosyl-L-homocysteine + H+  (cytosol)

8. 2-Octaprenyl-3-methyl-6-methoxy-1,4-benzoquinol hydroxylase (anaerobic), EC 1.14.13.-
   2-Octaprenyl-3-methyl-6-methoxy- 1,4-benzoquinol + 2 ATP + 3 H2O + NAD+ → 2-Octaprenyl-3-methyl-5-hydroxy-6-methoxy-1,4-benzoquinol + 2 ADP + 3 H+ + NADH + 2 phosphate  (cytosol)

9. 3-Dimethylubiquinonol 3-methyltransferase, EC 2.1.1.64
   2-Octaprenyl-3-methyl-5-hydroxy-6-methoxy-1,4-benzoquinol + S-Adenosyl-L-methionine → S-Adenosyl-L-homocysteine + H+ + Ubiquinol-8  (cytosol)

10. S-adenosylmethione:2-demthylmenaquinone methyltransferase (menaquinone 7), reversed, EC 2.1.1.163
   S-Adenosyl-L-homocysteine + H+ + Menaquinone 7 → 2-Demethylmenaquinone 7 + S-Adenosyl-L-methionine  (cytosol)

11. 1,4-dihydroxy-2-naphthoate polyprenyltransferase, EC 2.5.1.74
   2-Demethylmenaquinone 7 + CO2 + NADH + Diphosphate → 1,4-Dihydroxy-2-naphthoate + all-trans-Heptaprenyl diphosphate + NAD+  (cytosol)

12. 1,4-dihydroxy-2-naphthoate octaprenyltransferase, EC 2.5.1.74
   1,4-Dihydroxy-2-naphthoate + H+ + all-trans-Octaprenyl diphosphate → 2-Demethylmenaquinol 8 + CO2 + Diphosphate  (cytosol)

13. S-adenosylmethione:2-demthylmenaquinole methyltransferase (menaquinone 8), EC 2.1.1.163
   2-Demethylmenaquinol 8 + S-Adenosyl-L-methionine → S-Adenosyl-L-homocysteine + H+ + Menaquinol 8  (cytosol)

Subsystem: Ubiquinone and other terpenoid-quinone biosynthesis